Lipid A biosynthesis in Roseovarius mucosus SMR3

Genome GCF_002080415.1 (Alphaproteobacteria); 5 of 9 orthologous groups present.

- LpxK, Tetraacyldisaccharide-1-P 4'-kinase (Lipid A 4'-kinase) (COG1663; EC 2.7.1.130): ROSMUCSMR3_RS14765 (WP_081507806.1, 328 aa)
  a lipid A disaccharide + ATP = a lipid IVA + ADP + H(+)
- KdsA, 3-deoxy-D-manno-octulosonic acid (KDO) 8-phosphate synthase (COG2877; EC 2.5.1.55): ROSMUCSMR3_RS06155 (WP_008280747.1, 277 aa)
  D-arabinose 5-phosphate + phosphoenolpyruvate + H2O = 3-deoxy-alpha-D-manno-2-octulosonate-8-phosphate + phosphate
- KdsB, CMP-2-keto-3-deoxyoctulosonic acid synthetase (COG1212; EC 2.7.7.38): ROSMUCSMR3_RS10825 (WP_081507318.1, 266 aa)
  3-deoxy-alpha-D-manno-oct-2-ulosonate + CTP = CMP-3-deoxy-beta-D-manno-octulosonate + diphosphate
- KdtA, 3-deoxy-D-manno-octulosonic-acid transferase (COG1519; EC 2.4.99.12;EC 2.4.99.13): ROSMUCSMR3_RS14760 (WP_081507805.1, 406 aa)
  a lipid IVA + CMP-3-deoxy-beta-D-manno-octulosonate = an alpha-Kdo-(2->6)-lipid IVA + CMP + H(+); an alpha-Kdo-(2->6)-lipid IVA + CMP-3-deoxy-beta-D-manno-octulosonate = an alpha-Kdo-(2->4)-alpha-Kdo-(2->6)-lipid IVA + CMP + H(+)
- LpxP, Palmitoleoyl-ACP: Kdo2-lipid-IV acyltransferase (COG1560; EC 2.3.1.242): ROSMUCSMR3_RS00545 (WP_081506114.1, 317 aa), ROSMUCSMR3_RS00555 (WP_008280872.1, 322 aa)
  (9Z)-hexadecenoyl-[ACP] + alpha-Kdo-(2->4)-alpha-Kdo-(2->6)-lipid IVA (E. coli) = (9Z)-hexadecenoyl-(Kdo)2-lipid IVA (E. coli) + holo-[ACP]
Not found in this genome: LpxA (COG1043), LpxC (COG0774), LpxD (COG1044), LpxB (COG0763)
